S-adenosyl-L-methionine biosynthesis in Acetobacter oryzoeni

Class: Amino-acid biosynthesis. Proteins placed by automatic annotation (unreviewed entries).

Sub-pathway: S-adenosyl-L-methionine from L-methionine
Step 1 of 1: methionine adenosyltransferase (EC 2.5.1.6). Genes: metK (EOV40_001490, A0A5B9GEK3)
  L-methionine + ATP + H2O = S-adenosyl-L-methionine + phosphate + diphosphate [RHEA:21080]
